Organism: Marchantia polymorpha
Source: MapMan bin assignment (MapMan store resource 538)

Nuclear-encoded organellar (1):
mapoly0007s0198

Plastid-encoded (PEP) complex (23):
mapoly0001s0387, mapoly0003s0096, mapoly0003s0142, mapoly0003s0152, mapoly0004s0042, mapoly0005s0038, mapoly0006s0285, mapoly0008s0219, mapoly0021s0016, mapoly0027s0128, mapoly0031s0123, mapoly0051s0110, mapoly0061s0053, mapoly0068s0043, mapoly0073s0014, mapoly0091s0082, mapoly0120s0021, mapoly0125s0038, mapoly0154s0018, yp_009479593.1, yp_009479594.1, yp_009479595.1, yp_009479648.1

MapMan bin: RNA biosynthesis > organelle machinery > RNA polymerase activities
Identifier: 15.6.1
Parent bin: RNA biosynthesis > organelle machinery
Child terms with annotated genes: RNA biosynthesis > organelle machinery > RNA polymerase activities > nuclear-encoded organellar RNA polymerase (NEP) (1); RNA biosynthesis > organelle machinery > RNA polymerase activities > plastid-encoded RNA polymerase (PEP) complex (23)
